Organism: Brachypodium stacei
Source: PlantRegMap
Method: promoter motif matches that lie in conserved elements or pass the FunTFBS conservation filter

Targets with a functional binding site (FunTFBS) (20):
Brast01G002000, Brast01G295600, Brast02G140600, Brast02G199700, Brast02G270700, Brast02G300500, Brast03G003600, Brast03G145000, Brast03G208900, Brast03G301200, Brast04G283700, Brast05G014400, Brast05G177900, Brast05G280800, Brast06G035500, Brast06G035600, Brast06G115200, Brast07G141000, Brast08G046200, Brast08G247600

Targets with a motif in a conserved element (82):
Brast01G014200, Brast01G022200, Brast01G045900, Brast01G090400, Brast01G096600, Brast01G108000, Brast01G123500, Brast01G124200, Brast01G142900, Brast01G143800, Brast01G165500, Brast01G180200, Brast01G188200, Brast01G195900, Brast01G208100, Brast01G215700, Brast01G290200, Brast01G317600, Brast01G317800, Brast01G321100, Brast01G344500, Brast01G344700, Brast01G357700, Brast02G014100, Brast02G020400,
Brast02G025000, Brast02G073200, Brast02G096800, Brast02G101800, Brast02G103900, Brast02G122500, Brast02G266100, Brast02G271100, Brast02G313300, Brast02G384800, Brast03G001000, Brast03G066900, Brast03G150500, Brast03G199300, Brast03G226600, Brast03G238400, Brast03G283900, Brast04G028000, Brast04G067500, Brast04G090700, Brast04G105500, Brast04G130500, Brast04G151500, Brast04G152400, Brast04G157700,
Brast04G159600, Brast04G195200, Brast04G277400, Brast04G334800, Brast05G063400, Brast05G110700, Brast05G138000, Brast05G187500, Brast05G195800, Brast06G120100, Brast06G189900, Brast07G032400, Brast07G132700, Brast07G175900, Brast08G005600, Brast08G025400, Brast08G049800, Brast08G089400, Brast08G095300, Brast08G097300, Brast08G115300, Brast08G164400, Brast09G032300, Brast09G068700, Brast09G074700,
Brast09G083400, Brast09G142600, Brast09G210500, Brast10G014700, Brast10G019100, Brast10G080700, Brast10G161000

Regulon: Brast06G088900 targets
